Organism: Mus musculus (translated from human by orthology)

Regulation collected from pathway and interaction resources:
1. Atm (Serine-protein kinase ATM) acts on [this gene product] [SPIKE; PMID 17525332]
2. Foxp3 (Forkhead box protein P3) regulates transcription of [this gene product] [HTRIdb; PMID 20554955]
3. Binding partners, no direction known: Mbd6 [HINT, HuRI, IntAct; PMID 33961781, 32296183]

Target: Asxl2
Identifier: D6REV1